Pectin degradation in Paracellulophaga tyrosinoxydans

Class: Glycan metabolism. Proteins placed by automatic annotation (unreviewed entries).

Sub-pathway: 2-dehydro-3-deoxy-D-gluconate from pectin
Step 4 of 5: 5-dehydro-4-deoxy-D-glucuronate isomerase (EC 5.3.1.17). Genes: kduI (SAMN05660703_2779, A0A1W2C3L2)
  5-dehydro-4-deoxy-D-glucuronate = 3-deoxy-D-glycero-2,5-hexodiulosonate [RHEA:23896]
